L-phenylalanine degradation in Streptomyces xinghaiensis

Class: Amino-acid degradation. Proteins placed by automatic annotation (unreviewed entries).

Sub-pathway: acetoacetate and fumarate from L-phenylalanine
Step 4 of 6: homogentisate 1,2-dioxygenase (EC 1.13.11.5). Genes: hmgA (SFRA_010015, A0A3R7FFS4)
  homogentisate + O2 = 4-maleylacetoacetate + H(+) [RHEA:15449]

Not placed at a step:
Other members. Genes: fahA (SFRA_018530, A0A3R7HEQ2)
